Organism: Micromonas pusilla CCMP1545
Source: MpusillaCyc enzyme list, placed on PMN pathways by enzyme name (computationally predicted pathway/genome database)

Reactions in order:
1. oleoyl-CoA + H2O => H+ + oleate + coenzyme A (EC 3.1.2.2)
   no enzyme is linked to this step in the database
2. oleate + dioxygen + a reduced [NADPH-hemoprotein reductase] => 18-hydroxyoleate + an oxidized [NADPH-hemoprotein reductase] + H2O (EC 1.14.14.80)
   no enzyme is linked to this step in the database
3. 18-hydroxyoleate + NADP+ => 18-oxo-oleate + NADPH + H+ (EC 1.1.1)
   no enzyme is linked to this step in the database
4. 18-oxo-oleate + NADP+ + H2O => α,ω-9Z-octadecenedioate + NADPH + 2 H+ (EC 1.2.1)
   no enzyme is linked to this step in the database
5. a hydroperoxy-fatty-acyl-[lipid] + oleate => 9,10-epoxystearate + a hydroxy-fatty-acyl-[lipid] (EC 1.11.2.3)
   no enzyme is linked to this step in the database
   follows step 1
6. 9,10-epoxystearate + dioxygen + a reduced [NADPH-hemoprotein reductase] => 9,10-epoxy-18-hydroxystearate + H2O + an oxidized [NADPH-hemoprotein reductase] (EC 1.14.14.80)
   no enzyme is linked to this step in the database
7. a hydroperoxy-fatty-acyl-[lipid] + 18-hydroxyoleate => 9,10-epoxy-18-hydroxystearate + a hydroxy-fatty-acyl-[lipid] (EC 1.11.2.3)
   no enzyme is linked to this step in the database
   follows step 2
8. 9,10-epoxy-18-hydroxystearate + H2O => 9,10,18-trihydroxystearate (EC 3.3.2)
   no enzyme is linked to this step in the database
   follows step 6
9. 9,10-epoxystearate + H2O => (9R,10S)-dihydroxystearate (EC 3.3.2)
   no enzyme is linked to this step in the database
   follows step 5
10. (9R,10S)-dihydroxystearate + dioxygen + a reduced [NADPH-hemoprotein reductase] => 9,10,18-trihydroxystearate + H2O + an oxidized [NADPH-hemoprotein reductase] (EC 1.14.14.80)
   no enzyme is linked to this step in the database
11. palmitoyl-CoA + H2O => H+ + palmitate + coenzyme A (EC 3.1.2.2)
   enzyme: palmitoyl-CoA thioesterase, encoded by MICPUC2.E_GW1.3.370.1, MICPUC2.EUGENE.0000030065, MICPUC2.EUGENE.0000060128
12. palmitate + dioxygen + a reduced [NADPH-hemoprotein reductase] => 16-hydroxypalmitate + an oxidized [NADPH-hemoprotein reductase] + H2O (EC 1.14.14.80)
   no enzyme is linked to this step in the database
13. 16-hydroxypalmitate + NADP+ => H+ + 16-oxo-palmitate + NADPH (EC 1.1.1)
   no enzyme is linked to this step in the database
14. 16-oxo-palmitate + NADP+ + H2O => 2 H+ + hexadecanedioate + NADPH (EC 1.2.1)
   no enzyme is linked to this step in the database
15. 16-hydroxypalmitate + coenzyme A + ATP => 16-hydroxypalmitoyl-CoA + diphosphate + AMP (EC 6.2.1.3)
   no enzyme is linked to this step in the database
   follows step 12
16. 16-hydroxypalmitoyl-CoA + NADPH + dioxygen + H+ => 10,16-dihydroxypalmitoyl-CoA + NADP+ + H2O (EC 1.14.13)
   no enzyme is linked to this step in the database

Genes (3): MICPUC2.E_GW1.3.370.1, MICPUC2.EUGENE.0000030065, MICPUC2.EUGENE.0000060128

Pathway name: cutin biosynthesis

Identifier: PWY-321
Synonyms: cutin monomer biosynthesis
Pathway class: Epidermal Structures; Fatty Acid and Lipid Biosynthesis
Evidence in the reference record: experimental
References: PMID 18440267, 11493698, 17868380, 16404574

Summary (from the reference record of this pathway):
Above-ground epidermal surfaces of vascular plants are covered by a lipophilic layer known as the cuticle. The cuticle functions as a barrier to control the movement of gas, water and solute, as well as plant pathogens. Plant cuticles are composed of cutin and cuticular wax. Cutin is a polymer comprised of cutin monomers that are attached to each other by an ester linkage. Cutin monomers include C16 and C18 fatty acids and their derivatives, and glycerol. Among the fatty acid derivatives, ω-hydroxy-, polyhydroxy-, and epoxy-fatty acids are typical cutin monomers. α,ω-dicarboxylic acids are signatures of suberin (see suberin monomers biosynthesis), and are generally found in trace level in cutin. However, they count for more than 50% of cutin monomers in Arabidopsis. Among the enzymes characterized for the pathway, the Arabidopsis CYP86A8 and CYP94C1 both catalyze ω:-hydroxylation of fatty acids. However they displayed distinct substrate specificities. While, CYP86A8 was capable hydroxylate palmitate and stearate, but not expoxy fatty acids[PMID 11493698], CYP94C1 more effectively metabolized the latter[PMID 17868380]. A CYP P450 activity detected in soybean also had preference towards fatty acid epoxides.
